Organism: Solanum tuberosum
Source: MapMan bin assignment (Mercator4 v7, UniTato)

Genes assigned to this bin (1):
- Soltu.DM.04G021390

MapMan bin: 5 > 1 > 8 > 2
Identifier: 5.1.8.2
Parent bin: Lipid metabolism > fatty acid metabolism > fatty acid transport
